Organism: Physcomitrium patens
Source: MapMan bin assignment (MapMan store resource 542)

Genes assigned to this bin (5):
pp3c3_11300v3.1 pp3c19_1540v3.1 pp3c12_7280v3.1 pp3c2_30960v3.1 pp3c13_8540v3.1

MapMan bin: Protein homeostasis > ubiquitin-proteasome system > ubiquitin-fold protein deconjugation > ubiquitin deconjugation > OTU deubiquitinase activities > deubiquitinase (OTU3-4)
Identifier: 19.2.3.1.2.3
Parent bin: Protein homeostasis > ubiquitin-proteasome system > ubiquitin-fold protein deconjugation > ubiquitin deconjugation > OTU deubiquitinase activities
